Organism: Citrus sinensis
Source: PlantRegMap (part 1 of 4)
Method: promoter scan with the factor's binding motif, no further support

Genes with the motif in their promoter (4401):
orange1.1g041528m.g, orange1.1g044688m.g, orange1.1g000435m.g, orange1.1g009239m.g, orange1.1g033313m.g, orange1.1g034134m.g, orange1.1g028483m.g, orange1.1g041973m.g, orange1.1g036255m.g, orange1.1g020607m.g, orange1.1g017862m.g, orange1.1g000187m.g, orange1.1g034650m.g, orange1.1g014676m.g, orange1.1g019057m.g, orange1.1g043274m.g, orange1.1g036204m.g, orange1.1g018691m.g, orange1.1g021641m.g, orange1.1g027061m.g, orange1.1g040138m.g, orange1.1g043568m.g, orange1.1g026739m.g, orange1.1g042353m.g, orange1.1g034219m.g,
orange1.1g027215m.g, orange1.1g000110m.g, orange1.1g020713m.g, orange1.1g021805m.g, orange1.1g029046m.g, orange1.1g039070m.g, orange1.1g018567m.g, orange1.1g007379m.g, orange1.1g001274m.g, orange1.1g005756m.g, orange1.1g024432m.g, orange1.1g036731m.g, orange1.1g012765m.g, orange1.1g014510m.g, orange1.1g007573m.g, orange1.1g002237m.g, orange1.1g039686m.g, orange1.1g042592m.g, orange1.1g000806m.g, orange1.1g047071m.g, orange1.1g015735m.g, orange1.1g013959m.g, orange1.1g038048m.g, orange1.1g010521m.g, orange1.1g011955m.g,
orange1.1g038747m.g, orange1.1g011229m.g, orange1.1g018463m.g, orange1.1g020996m.g, orange1.1g010522m.g, orange1.1g023902m.g, orange1.1g005270m.g, orange1.1g022649m.g, orange1.1g012129m.g, orange1.1g011464m.g, orange1.1g017842m.g, orange1.1g009971m.g, orange1.1g030647m.g, orange1.1g041755m.g, orange1.1g001355m.g, orange1.1g037376m.g, orange1.1g043978m.g, orange1.1g021524m.g, orange1.1g019374m.g, orange1.1g010649m.g, orange1.1g029305m.g, orange1.1g028177m.g, orange1.1g023056m.g, orange1.1g041657m.g, orange1.1g032506m.g,
orange1.1g042825m.g, orange1.1g034944m.g, orange1.1g001166m.g, orange1.1g008177m.g, orange1.1g022553m.g, orange1.1g001236m.g, orange1.1g035594m.g, orange1.1g001409m.g, orange1.1g017940m.g, orange1.1g005777m.g, orange1.1g048140m.g, orange1.1g033259m.g, orange1.1g011199m.g, orange1.1g047615m.g, orange1.1g002487m.g, orange1.1g039330m.g, orange1.1g035910m.g, orange1.1g009853m.g, orange1.1g047936m.g, orange1.1g000694m.g, orange1.1g000986m.g, orange1.1g043963m.g, orange1.1g033470m.g, orange1.1g015567m.g, orange1.1g024489m.g,
orange1.1g038087m.g, orange1.1g017643m.g, orange1.1g040281m.g, orange1.1g035362m.g, orange1.1g008389m.g, orange1.1g034351m.g, orange1.1g013133m.g, orange1.1g045525m.g, orange1.1g044224m.g, orange1.1g033014m.g, orange1.1g036452m.g, orange1.1g020738m.g, orange1.1g040949m.g, orange1.1g025938m.g, orange1.1g025955m.g, orange1.1g017107m.g, orange1.1g028082m.g, orange1.1g014366m.g, orange1.1g003119m.g, orange1.1g025198m.g, orange1.1g032790m.g, orange1.1g046372m.g, orange1.1g047314m.g, orange1.1g001229m.g, orange1.1g001867m.g,
orange1.1g038692m.g, orange1.1g004504m.g, orange1.1g039779m.g, orange1.1g026982m.g, orange1.1g014922m.g, orange1.1g044026m.g, orange1.1g016134m.g, orange1.1g027757m.g, orange1.1g016334m.g, orange1.1g022395m.g, orange1.1g008309m.g, orange1.1g009917m.g, orange1.1g014056m.g, orange1.1g026014m.g, orange1.1g025617m.g, orange1.1g023971m.g, orange1.1g004564m.g, orange1.1g046311m.g, orange1.1g041168m.g, orange1.1g043456m.g, orange1.1g030942m.g, orange1.1g008061m.g, orange1.1g001317m.g, orange1.1g030333m.g, orange1.1g034835m.g,
orange1.1g010116m.g, orange1.1g001634m.g, orange1.1g035682m.g, orange1.1g048316m.g, orange1.1g011532m.g, orange1.1g018308m.g, orange1.1g020493m.g, orange1.1g039558m.g, orange1.1g029814m.g, orange1.1g015131m.g, orange1.1g033048m.g, orange1.1g022618m.g, orange1.1g022824m.g, orange1.1g030922m.g, orange1.1g040245m.g, orange1.1g006063m.g, orange1.1g019841m.g, orange1.1g032518m.g, orange1.1g017346m.g, orange1.1g004418m.g, orange1.1g002998m.g, orange1.1g005672m.g, orange1.1g019761m.g, orange1.1g035331m.g, orange1.1g001704m.g,
orange1.1g037406m.g, orange1.1g032116m.g, orange1.1g019186m.g, orange1.1g004919m.g, orange1.1g025230m.g, orange1.1g048622m.g, orange1.1g017644m.g, orange1.1g036630m.g, orange1.1g047945m.g, orange1.1g045028m.g, orange1.1g039400m.g, orange1.1g044683m.g, orange1.1g001595m.g, orange1.1g029862m.g, orange1.1g018263m.g, orange1.1g035029m.g, orange1.1g042515m.g, orange1.1g022320m.g, orange1.1g046441m.g, orange1.1g001178m.g, orange1.1g034711m.g, orange1.1g028810m.g, orange1.1g048767m.g, orange1.1g033307m.g, orange1.1g004133m.g,
orange1.1g006983m.g, orange1.1g044288m.g, orange1.1g016676m.g, orange1.1g032674m.g, orange1.1g013108m.g, orange1.1g019129m.g, orange1.1g033053m.g, orange1.1g045868m.g, orange1.1g002878m.g, orange1.1g048296m.g, orange1.1g001984m.g, orange1.1g009175m.g, orange1.1g004488m.g, orange1.1g037575m.g, orange1.1g048723m.g, orange1.1g015846m.g, orange1.1g027409m.g, orange1.1g010119m.g, orange1.1g000392m.g, orange1.1g040559m.g, orange1.1g047934m.g, orange1.1g004114m.g, orange1.1g014430m.g, orange1.1g047077m.g, orange1.1g023789m.g,
orange1.1g039095m.g, orange1.1g010856m.g, orange1.1g020354m.g, orange1.1g036706m.g, orange1.1g041450m.g, orange1.1g015739m.g, orange1.1g038013m.g, orange1.1g044896m.g, orange1.1g035708m.g, orange1.1g000546m.g, orange1.1g023332m.g, orange1.1g036694m.g, orange1.1g044275m.g, orange1.1g040101m.g, orange1.1g032540m.g, orange1.1g015473m.g, orange1.1g044623m.g, orange1.1g000815m.g, orange1.1g040790m.g, orange1.1g012705m.g, orange1.1g023188m.g, orange1.1g030547m.g, orange1.1g031198m.g, orange1.1g024139m.g, orange1.1g003096m.g,
orange1.1g022116m.g, orange1.1g034666m.g, orange1.1g016776m.g, orange1.1g008571m.g, orange1.1g002201m.g, orange1.1g030887m.g, orange1.1g040683m.g, orange1.1g044049m.g, orange1.1g009702m.g, orange1.1g020215m.g, orange1.1g048818m.g, orange1.1g036981m.g, orange1.1g040164m.g, orange1.1g042103m.g, orange1.1g035929m.g, orange1.1g006096m.g, orange1.1g045281m.g, orange1.1g030613m.g, orange1.1g029725m.g, orange1.1g014089m.g, orange1.1g027593m.g, orange1.1g007263m.g, orange1.1g002346m.g, orange1.1g041119m.g, orange1.1g013721m.g,
orange1.1g010899m.g, orange1.1g046119m.g, orange1.1g007436m.g, orange1.1g017665m.g, orange1.1g042939m.g, orange1.1g008840m.g, orange1.1g046426m.g, orange1.1g042863m.g, orange1.1g008112m.g, orange1.1g017877m.g, orange1.1g027677m.g, orange1.1g015575m.g, orange1.1g040079m.g, orange1.1g044474m.g, orange1.1g046114m.g, orange1.1g017274m.g, orange1.1g000304m.g, orange1.1g029190m.g, orange1.1g040252m.g, orange1.1g009529m.g, orange1.1g000290m.g, orange1.1g001759m.g, orange1.1g008018m.g, orange1.1g039347m.g, orange1.1g030387m.g,
orange1.1g023784m.g, orange1.1g041499m.g, orange1.1g046291m.g, orange1.1g002462m.g, orange1.1g036333m.g, orange1.1g013966m.g, orange1.1g044183m.g, orange1.1g035825m.g, orange1.1g028904m.g, orange1.1g038580m.g, orange1.1g015089m.g, orange1.1g047240m.g, orange1.1g031928m.g, orange1.1g022154m.g, orange1.1g015616m.g, orange1.1g031725m.g, orange1.1g016399m.g, orange1.1g030711m.g, orange1.1g024284m.g, orange1.1g000818m.g, orange1.1g026917m.g, orange1.1g001163m.g, orange1.1g032181m.g, orange1.1g017474m.g, orange1.1g031919m.g,
orange1.1g021600m.g, orange1.1g023044m.g, orange1.1g032816m.g, orange1.1g035650m.g, orange1.1g015939m.g, orange1.1g031724m.g, orange1.1g037851m.g, orange1.1g038714m.g, orange1.1g039343m.g, orange1.1g010179m.g, orange1.1g041957m.g, orange1.1g029389m.g, orange1.1g045350m.g, orange1.1g036344m.g, orange1.1g019437m.g, orange1.1g007293m.g, orange1.1g043192m.g, orange1.1g001369m.g, orange1.1g039342m.g, orange1.1g010705m.g, orange1.1g044111m.g, orange1.1g000306m.g, orange1.1g017881m.g, orange1.1g022611m.g, orange1.1g043049m.g,
orange1.1g044013m.g, orange1.1g043721m.g, orange1.1g002442m.g, orange1.1g042634m.g, orange1.1g035661m.g, orange1.1g006905m.g, orange1.1g006477m.g, orange1.1g047491m.g, orange1.1g023412m.g, orange1.1g041459m.g, orange1.1g034994m.g, orange1.1g006910m.g, orange1.1g029763m.g, orange1.1g007912m.g, orange1.1g032498m.g, orange1.1g007546m.g, orange1.1g030418m.g, orange1.1g035028m.g, orange1.1g015407m.g, orange1.1g038982m.g, orange1.1g006213m.g, orange1.1g012425m.g, orange1.1g017646m.g, orange1.1g001878m.g, orange1.1g011394m.g,
orange1.1g013437m.g, orange1.1g039096m.g, orange1.1g017727m.g, orange1.1g018655m.g, orange1.1g001846m.g, orange1.1g048210m.g, orange1.1g048741m.g, orange1.1g037508m.g, orange1.1g016967m.g, orange1.1g043734m.g, orange1.1g007758m.g, orange1.1g038465m.g, orange1.1g028632m.g, orange1.1g042156m.g, orange1.1g019301m.g, orange1.1g001814m.g, orange1.1g035977m.g, orange1.1g041487m.g, orange1.1g034259m.g, orange1.1g043210m.g, orange1.1g043718m.g, orange1.1g038610m.g, orange1.1g036476m.g, orange1.1g040409m.g, orange1.1g021375m.g,
orange1.1g022334m.g, orange1.1g011370m.g, orange1.1g039433m.g, orange1.1g045042m.g, orange1.1g041147m.g, orange1.1g046171m.g, orange1.1g016015m.g, orange1.1g042280m.g, orange1.1g044540m.g, orange1.1g042862m.g, orange1.1g040729m.g, orange1.1g038536m.g, orange1.1g040225m.g, orange1.1g043360m.g, orange1.1g012041m.g, orange1.1g000565m.g, orange1.1g011621m.g, orange1.1g028843m.g, orange1.1g039503m.g, orange1.1g036557m.g, orange1.1g043757m.g, orange1.1g043816m.g, orange1.1g037399m.g, orange1.1g020253m.g, orange1.1g027379m.g,
orange1.1g037772m.g, orange1.1g041187m.g, orange1.1g042954m.g, orange1.1g001177m.g, orange1.1g008039m.g, orange1.1g013202m.g, orange1.1g007933m.g, orange1.1g007541m.g, orange1.1g034905m.g, orange1.1g039134m.g, orange1.1g023637m.g, orange1.1g031998m.g, orange1.1g001159m.g, orange1.1g030119m.g, orange1.1g017225m.g, orange1.1g028078m.g, orange1.1g036687m.g, orange1.1g027486m.g, orange1.1g021206m.g, orange1.1g002158m.g, orange1.1g006760m.g, orange1.1g010343m.g, orange1.1g039524m.g, orange1.1g006976m.g, orange1.1g005712m.g,
orange1.1g031832m.g, orange1.1g014795m.g, orange1.1g003744m.g, orange1.1g046217m.g, orange1.1g015434m.g, orange1.1g032200m.g, orange1.1g034401m.g, orange1.1g037320m.g, orange1.1g004645m.g, orange1.1g041390m.g, orange1.1g027535m.g, orange1.1g006793m.g, orange1.1g024190m.g, orange1.1g007839m.g, orange1.1g026120m.g, orange1.1g028941m.g, orange1.1g028051m.g, orange1.1g004424m.g, orange1.1g017681m.g, orange1.1g001114m.g, orange1.1g045637m.g, orange1.1g006334m.g, orange1.1g024534m.g, orange1.1g041539m.g, orange1.1g036022m.g,
orange1.1g038514m.g, orange1.1g026501m.g, orange1.1g023495m.g, orange1.1g035318m.g, orange1.1g018749m.g, orange1.1g022951m.g, orange1.1g005363m.g, orange1.1g041667m.g, orange1.1g017689m.g, orange1.1g041416m.g, orange1.1g027481m.g, orange1.1g030669m.g, orange1.1g009798m.g, orange1.1g027039m.g, orange1.1g016410m.g, orange1.1g040433m.g, orange1.1g042868m.g, orange1.1g037721m.g, orange1.1g038365m.g, orange1.1g015254m.g, orange1.1g047040m.g, orange1.1g046746m.g, orange1.1g020973m.g, orange1.1g022356m.g, orange1.1g008048m.g,
orange1.1g035034m.g, orange1.1g001479m.g, orange1.1g000426m.g, orange1.1g005954m.g, orange1.1g030112m.g, orange1.1g011107m.g, orange1.1g002915m.g, orange1.1g025624m.g, orange1.1g038857m.g, orange1.1g001330m.g, orange1.1g009225m.g, orange1.1g032645m.g, orange1.1g017256m.g, orange1.1g034371m.g, orange1.1g031839m.g, orange1.1g046803m.g, orange1.1g043707m.g, orange1.1g023503m.g, orange1.1g033507m.g, orange1.1g037312m.g, orange1.1g018747m.g, orange1.1g007529m.g, orange1.1g042508m.g, orange1.1g044728m.g, orange1.1g045588m.g,
orange1.1g048490m.g, orange1.1g021017m.g, orange1.1g001588m.g, orange1.1g042492m.g, orange1.1g000430m.g, orange1.1g035047m.g, orange1.1g019936m.g, orange1.1g048309m.g, orange1.1g045639m.g, orange1.1g000769m.g, orange1.1g009350m.g, orange1.1g026150m.g, orange1.1g037046m.g, orange1.1g038638m.g, orange1.1g046822m.g, orange1.1g020382m.g, orange1.1g022420m.g, orange1.1g007864m.g, orange1.1g033325m.g, orange1.1g036951m.g, orange1.1g042888m.g, orange1.1g027116m.g, orange1.1g012763m.g, orange1.1g044086m.g, orange1.1g006359m.g,
orange1.1g015648m.g, orange1.1g045899m.g, orange1.1g047748m.g, orange1.1g043428m.g, orange1.1g016205m.g, orange1.1g021579m.g, orange1.1g002757m.g, orange1.1g012118m.g, orange1.1g027028m.g, orange1.1g000436m.g, orange1.1g004005m.g, orange1.1g024953m.g, orange1.1g038377m.g, orange1.1g033775m.g, orange1.1g016887m.g, orange1.1g039174m.g, orange1.1g038951m.g, orange1.1g000824m.g, orange1.1g029411m.g, orange1.1g040497m.g, orange1.1g024977m.g, orange1.1g047437m.g, orange1.1g014851m.g, orange1.1g005832m.g, orange1.1g041864m.g,
orange1.1g025347m.g, orange1.1g043940m.g, orange1.1g020737m.g, orange1.1g013039m.g, orange1.1g001008m.g, orange1.1g004862m.g, orange1.1g009474m.g, orange1.1g041981m.g, orange1.1g041849m.g, orange1.1g024952m.g, orange1.1g044016m.g, orange1.1g016074m.g, orange1.1g035816m.g, orange1.1g027759m.g, orange1.1g040492m.g, orange1.1g007898m.g, orange1.1g027264m.g, orange1.1g041818m.g, orange1.1g042542m.g, orange1.1g003955m.g, orange1.1g021427m.g, orange1.1g001172m.g, orange1.1g045610m.g, orange1.1g004033m.g, orange1.1g019213m.g,
orange1.1g026857m.g, orange1.1g026674m.g, orange1.1g021502m.g, orange1.1g008585m.g, orange1.1g015439m.g, orange1.1g044967m.g, orange1.1g016347m.g, orange1.1g045344m.g, orange1.1g023340m.g, orange1.1g026103m.g, orange1.1g015117m.g, orange1.1g034864m.g, orange1.1g034305m.g, orange1.1g041042m.g, orange1.1g025986m.g, orange1.1g005865m.g, orange1.1g018220m.g, orange1.1g046382m.g, orange1.1g036583m.g, orange1.1g024421m.g, orange1.1g015017m.g, orange1.1g002979m.g, orange1.1g004106m.g, orange1.1g046275m.g, orange1.1g048053m.g,
orange1.1g009943m.g, orange1.1g002006m.g, orange1.1g048260m.g, orange1.1g030404m.g, orange1.1g022514m.g, orange1.1g007242m.g, orange1.1g010586m.g, orange1.1g022823m.g, orange1.1g021263m.g, orange1.1g048346m.g, orange1.1g002408m.g, orange1.1g045376m.g, orange1.1g042037m.g, orange1.1g022973m.g, orange1.1g038108m.g, orange1.1g039024m.g, orange1.1g016803m.g, orange1.1g010632m.g, orange1.1g026578m.g, orange1.1g042999m.g, orange1.1g012262m.g, orange1.1g011905m.g, orange1.1g035572m.g, orange1.1g015964m.g, orange1.1g001807m.g,
orange1.1g046891m.g, orange1.1g023538m.g, orange1.1g010321m.g, orange1.1g037935m.g, orange1.1g020026m.g, orange1.1g000380m.g, orange1.1g013639m.g, orange1.1g000060m.g, orange1.1g037907m.g, orange1.1g002578m.g, orange1.1g007942m.g, orange1.1g043340m.g, orange1.1g020358m.g, orange1.1g013766m.g, orange1.1g043660m.g, orange1.1g024389m.g, orange1.1g041827m.g, orange1.1g007192m.g, orange1.1g010603m.g, orange1.1g010833m.g, orange1.1g031417m.g, orange1.1g030031m.g, orange1.1g039708m.g, orange1.1g013305m.g, orange1.1g007773m.g,
orange1.1g046639m.g, orange1.1g008214m.g, orange1.1g002187m.g, orange1.1g001492m.g, orange1.1g019223m.g, orange1.1g047711m.g, orange1.1g041819m.g, orange1.1g030413m.g, orange1.1g023811m.g, orange1.1g027877m.g, orange1.1g002772m.g, orange1.1g046396m.g, orange1.1g000298m.g, orange1.1g034280m.g, orange1.1g014348m.g, orange1.1g035103m.g, orange1.1g011340m.g, orange1.1g031118m.g, orange1.1g048014m.g, orange1.1g019964m.g, orange1.1g023825m.g, orange1.1g036914m.g, orange1.1g039390m.g, orange1.1g022333m.g, orange1.1g027940m.g,
orange1.1g035339m.g, orange1.1g046621m.g, orange1.1g009035m.g, orange1.1g006752m.g, orange1.1g005203m.g, orange1.1g026906m.g, orange1.1g039848m.g, orange1.1g007248m.g, orange1.1g012975m.g, orange1.1g012432m.g, orange1.1g029394m.g, orange1.1g023284m.g, orange1.1g012156m.g, orange1.1g033298m.g, orange1.1g006294m.g, orange1.1g041939m.g, orange1.1g045217m.g, orange1.1g021810m.g, orange1.1g007822m.g, orange1.1g010039m.g, orange1.1g000830m.g, orange1.1g047079m.g, orange1.1g045509m.g, orange1.1g016291m.g, orange1.1g031517m.g,
orange1.1g020927m.g, orange1.1g006986m.g, orange1.1g039868m.g, orange1.1g034366m.g, orange1.1g022890m.g, orange1.1g035233m.g, orange1.1g006929m.g, orange1.1g013007m.g, orange1.1g031184m.g, orange1.1g023118m.g, orange1.1g001186m.g, orange1.1g003892m.g, orange1.1g026408m.g, orange1.1g008532m.g, orange1.1g003070m.g, orange1.1g019162m.g, orange1.1g024254m.g, orange1.1g028318m.g, orange1.1g015459m.g, orange1.1g033277m.g, orange1.1g007095m.g, orange1.1g045026m.g, orange1.1g045807m.g, orange1.1g039807m.g, orange1.1g013868m.g,
orange1.1g002721m.g, orange1.1g015294m.g, orange1.1g004762m.g, orange1.1g011116m.g, orange1.1g029818m.g, orange1.1g043696m.g, orange1.1g039038m.g, orange1.1g046189m.g, orange1.1g044520m.g, orange1.1g039556m.g, orange1.1g024628m.g, orange1.1g017884m.g, orange1.1g002867m.g, orange1.1g047025m.g, orange1.1g005793m.g, orange1.1g004725m.g, orange1.1g039513m.g, orange1.1g006642m.g, orange1.1g015251m.g, orange1.1g035500m.g, orange1.1g031911m.g, orange1.1g000467m.g, orange1.1g022322m.g, orange1.1g020112m.g, orange1.1g046245m.g,
orange1.1g017478m.g, orange1.1g030930m.g, orange1.1g048425m.g, orange1.1g006641m.g, orange1.1g039186m.g, orange1.1g044590m.g, orange1.1g001175m.g, orange1.1g043914m.g, orange1.1g026722m.g, orange1.1g024132m.g, orange1.1g038795m.g, orange1.1g045249m.g, orange1.1g030181m.g, orange1.1g025714m.g, orange1.1g004684m.g, orange1.1g033324m.g, orange1.1g047833m.g, orange1.1g004659m.g, orange1.1g027765m.g, orange1.1g001242m.g, orange1.1g025079m.g, orange1.1g036555m.g, orange1.1g022700m.g, orange1.1g032601m.g, orange1.1g047710m.g,
orange1.1g041404m.g, orange1.1g017853m.g, orange1.1g000621m.g, orange1.1g019099m.g, orange1.1g038144m.g, orange1.1g003401m.g, orange1.1g033248m.g, orange1.1g000889m.g, orange1.1g007266m.g, orange1.1g035864m.g, orange1.1g043480m.g, orange1.1g012806m.g, orange1.1g036437m.g, orange1.1g005096m.g, orange1.1g008729m.g, orange1.1g030226m.g, orange1.1g047873m.g, orange1.1g035700m.g, orange1.1g035702m.g, orange1.1g041672m.g, orange1.1g019570m.g, orange1.1g023488m.g, orange1.1g008574m.g, orange1.1g047989m.g, orange1.1g005867m.g,
orange1.1g017798m.g, orange1.1g007736m.g, orange1.1g019134m.g, orange1.1g044711m.g, orange1.1g033151m.g, orange1.1g014985m.g, orange1.1g034306m.g, orange1.1g026814m.g, orange1.1g000171m.g, orange1.1g031744m.g, orange1.1g000452m.g, orange1.1g014405m.g, orange1.1g040719m.g, orange1.1g027742m.g, orange1.1g013045m.g, orange1.1g001795m.g, orange1.1g010931m.g, orange1.1g020318m.g, orange1.1g002475m.g, orange1.1g020735m.g, orange1.1g040655m.g, orange1.1g011075m.g, orange1.1g035984m.g, orange1.1g037629m.g, orange1.1g027844m.g,
orange1.1g045357m.g, orange1.1g001641m.g, orange1.1g001044m.g, orange1.1g028749m.g, orange1.1g044385m.g, orange1.1g042236m.g, orange1.1g028670m.g, orange1.1g048655m.g, orange1.1g039742m.g, orange1.1g011729m.g, orange1.1g010859m.g, orange1.1g005099m.g, orange1.1g016982m.g, orange1.1g023422m.g, orange1.1g033904m.g, orange1.1g036284m.g, orange1.1g018189m.g, orange1.1g041183m.g, orange1.1g044996m.g, orange1.1g039030m.g, orange1.1g034488m.g, orange1.1g040479m.g, orange1.1g047732m.g, orange1.1g037561m.g, orange1.1g003415m.g,
orange1.1g008506m.g, orange1.1g035537m.g, orange1.1g034057m.g, orange1.1g026096m.g, orange1.1g040293m.g, orange1.1g042124m.g, orange1.1g006427m.g, orange1.1g035714m.g, orange1.1g005199m.g, orange1.1g014721m.g, orange1.1g039880m.g, orange1.1g016370m.g, orange1.1g022285m.g, orange1.1g042491m.g, orange1.1g022135m.g, orange1.1g003396m.g, orange1.1g043356m.g, orange1.1g032247m.g, orange1.1g033957m.g, orange1.1g028118m.g, orange1.1g041599m.g, orange1.1g009621m.g, orange1.1g017175m.g, orange1.1g021785m.g, orange1.1g005406m.g,
orange1.1g017740m.g, orange1.1g014693m.g, orange1.1g006972m.g, orange1.1g014036m.g, orange1.1g027640m.g, orange1.1g041030m.g, orange1.1g037446m.g, orange1.1g043617m.g, orange1.1g042773m.g, orange1.1g047938m.g, orange1.1g041299m.g, orange1.1g021481m.g, orange1.1g011842m.g, orange1.1g007849m.g, orange1.1g043028m.g, orange1.1g018429m.g, orange1.1g039842m.g, orange1.1g039460m.g, orange1.1g040419m.g, orange1.1g047755m.g, orange1.1g016609m.g, orange1.1g045414m.g, orange1.1g002512m.g, orange1.1g002776m.g, orange1.1g028982m.g,
orange1.1g011856m.g, orange1.1g017821m.g, orange1.1g046724m.g, orange1.1g034139m.g, orange1.1g024651m.g, orange1.1g013684m.g, orange1.1g016103m.g, orange1.1g006966m.g, orange1.1g017179m.g, orange1.1g004113m.g, orange1.1g005460m.g, orange1.1g025479m.g, orange1.1g021977m.g, orange1.1g034609m.g, orange1.1g030938m.g, orange1.1g003847m.g, orange1.1g010581m.g, orange1.1g047539m.g, orange1.1g027382m.g, orange1.1g037448m.g, orange1.1g018043m.g, orange1.1g024507m.g, orange1.1g005326m.g, orange1.1g007540m.g, orange1.1g000681m.g,
orange1.1g028611m.g, orange1.1g042046m.g, orange1.1g041332m.g, orange1.1g025038m.g, orange1.1g004205m.g, orange1.1g023688m.g, orange1.1g023046m.g, orange1.1g026185m.g, orange1.1g017497m.g, orange1.1g003856m.g, orange1.1g031529m.g, orange1.1g027335m.g, orange1.1g030564m.g, orange1.1g037252m.g, orange1.1g001893m.g, orange1.1g006118m.g, orange1.1g009588m.g, orange1.1g002054m.g, orange1.1g047424m.g, orange1.1g025036m.g, orange1.1g009096m.g, orange1.1g048398m.g, orange1.1g039714m.g, orange1.1g025529m.g, orange1.1g041692m.g,
orange1.1g025032m.g, orange1.1g045395m.g, orange1.1g043572m.g, orange1.1g022806m.g, orange1.1g043640m.g, orange1.1g040307m.g, orange1.1g031773m.g, orange1.1g022289m.g, orange1.1g039833m.g, orange1.1g018692m.g, orange1.1g043673m.g, orange1.1g014411m.g, orange1.1g003766m.g, orange1.1g012054m.g, orange1.1g036688m.g, orange1.1g037105m.g, orange1.1g031377m.g, orange1.1g044350m.g, orange1.1g048595m.g, orange1.1g014584m.g, orange1.1g043323m.g, orange1.1g031528m.g, orange1.1g047604m.g, orange1.1g026695m.g, orange1.1g033094m.g,
orange1.1g016692m.g, orange1.1g010058m.g, orange1.1g026270m.g, orange1.1g040647m.g, orange1.1g034028m.g, orange1.1g011296m.g, orange1.1g043544m.g, orange1.1g004294m.g, orange1.1g041946m.g, orange1.1g027536m.g, orange1.1g014222m.g, orange1.1g022238m.g, orange1.1g037584m.g, orange1.1g042512m.g, orange1.1g043184m.g, orange1.1g004230m.g, orange1.1g043855m.g, orange1.1g030260m.g, orange1.1g048038m.g, orange1.1g035376m.g, orange1.1g014478m.g, orange1.1g003288m.g, orange1.1g019656m.g, orange1.1g043924m.g, orange1.1g005060m.g,
orange1.1g015135m.g, orange1.1g020150m.g, orange1.1g007054m.g, orange1.1g038524m.g, orange1.1g001879m.g, orange1.1g040697m.g, orange1.1g041630m.g, orange1.1g001725m.g, orange1.1g046802m.g, orange1.1g041878m.g, orange1.1g028026m.g, orange1.1g020924m.g, orange1.1g003896m.g, orange1.1g036105m.g, orange1.1g015148m.g, orange1.1g030994m.g, orange1.1g047998m.g, orange1.1g017439m.g, orange1.1g011425m.g, orange1.1g034182m.g, orange1.1g007058m.g, orange1.1g043611m.g, orange1.1g028571m.g, orange1.1g028425m.g, orange1.1g048824m.g,
orange1.1g029650m.g, orange1.1g009713m.g, orange1.1g027492m.g, orange1.1g025989m.g, orange1.1g039505m.g, orange1.1g018194m.g, orange1.1g038133m.g, orange1.1g033577m.g, orange1.1g007404m.g, orange1.1g009582m.g, orange1.1g008146m.g, orange1.1g040858m.g, orange1.1g029067m.g, orange1.1g012188m.g, orange1.1g046325m.g, orange1.1g010142m.g, orange1.1g020687m.g, orange1.1g019552m.g, orange1.1g047722m.g, orange1.1g041720m.g, orange1.1g043822m.g, orange1.1g048731m.g, orange1.1g037309m.g, orange1.1g048388m.g, orange1.1g040472m.g,
orange1.1g005810m.g, orange1.1g002839m.g, orange1.1g000459m.g, orange1.1g010192m.g, orange1.1g016706m.g, orange1.1g028159m.g, orange1.1g014555m.g, orange1.1g018391m.g, orange1.1g009366m.g, orange1.1g019461m.g, orange1.1g025600m.g, orange1.1g048599m.g, orange1.1g028860m.g, orange1.1g048610m.g, orange1.1g043888m.g, orange1.1g003341m.g, orange1.1g009165m.g, orange1.1g048426m.g, orange1.1g001729m.g, orange1.1g030951m.g, orange1.1g048131m.g, orange1.1g042693m.g, orange1.1g036550m.g, orange1.1g004628m.g, orange1.1g018299m.g,
orange1.1g046494m.g, orange1.1g021196m.g, orange1.1g012739m.g, orange1.1g046259m.g, orange1.1g041738m.g, orange1.1g011457m.g, orange1.1g030902m.g, orange1.1g040192m.g, orange1.1g000558m.g, orange1.1g011786m.g, orange1.1g019339m.g, orange1.1g031007m.g, orange1.1g003366m.g, orange1.1g024893m.g, orange1.1g013443m.g, orange1.1g007296m.g, orange1.1g042377m.g, orange1.1g038233m.g, orange1.1g015113m.g, orange1.1g040886m.g, orange1.1g003903m.g, orange1.1g004116m.g, orange1.1g000296m.g, orange1.1g022555m.g, orange1.1g034343m.g,
orange1.1g032147m.g, orange1.1g028554m.g, orange1.1g043056m.g, orange1.1g047515m.g, orange1.1g030279m.g, orange1.1g017725m.g, orange1.1g024763m.g, orange1.1g003038m.g, orange1.1g045168m.g, orange1.1g040546m.g, orange1.1g013895m.g, orange1.1g033906m.g, orange1.1g035904m.g, orange1.1g029490m.g, orange1.1g017939m.g, orange1.1g042062m.g, orange1.1g028297m.g, orange1.1g017149m.g, orange1.1g047684m.g, orange1.1g041898m.g, orange1.1g036369m.g, orange1.1g015547m.g, orange1.1g038618m.g, orange1.1g045507m.g, orange1.1g048802m.g,
orange1.1g046673m.g, orange1.1g012785m.g, orange1.1g023658m.g, orange1.1g025309m.g, orange1.1g004795m.g, orange1.1g019126m.g, orange1.1g026469m.g, orange1.1g035351m.g, orange1.1g004890m.g, orange1.1g018042m.g, orange1.1g043426m.g, orange1.1g008471m.g, orange1.1g035521m.g, orange1.1g002282m.g, orange1.1g048563m.g, orange1.1g030300m.g, orange1.1g001397m.g, orange1.1g027000m.g, orange1.1g045263m.g, orange1.1g013556m.g, orange1.1g003504m.g, orange1.1g044671m.g, orange1.1g015403m.g, orange1.1g001602m.g, orange1.1g016976m.g,
orange1.1g030334m.g, orange1.1g010129m.g, orange1.1g048163m.g, orange1.1g003496m.g, orange1.1g014126m.g, orange1.1g047628m.g, orange1.1g043454m.g, orange1.1g037068m.g, orange1.1g012154m.g, orange1.1g038605m.g, orange1.1g048017m.g, orange1.1g007317m.g, orange1.1g019013m.g, orange1.1g003088m.g, orange1.1g020641m.g, orange1.1g041748m.g, orange1.1g041680m.g, orange1.1g011995m.g, orange1.1g013234m.g, orange1.1g005136m.g, orange1.1g004145m.g, orange1.1g005108m.g, orange1.1g047472m.g, orange1.1g017170m.g, orange1.1g001057m.g,
orange1.1g047173m.g, orange1.1g031072m.g, orange1.1g011498m.g, orange1.1g032617m.g, orange1.1g046015m.g, orange1.1g028392m.g, orange1.1g009184m.g, orange1.1g014284m.g, orange1.1g013519m.g, orange1.1g027148m.g, orange1.1g005716m.g, orange1.1g028454m.g, orange1.1g019484m.g, orange1.1g043267m.g, orange1.1g011737m.g, orange1.1g033657m.g, orange1.1g022971m.g, orange1.1g039032m.g, orange1.1g045603m.g, orange1.1g010897m.g, orange1.1g046435m.g, orange1.1g017767m.g, orange1.1g046897m.g, orange1.1g048084m.g, orange1.1g026117m.g,
orange1.1g002232m.g, orange1.1g039509m.g, orange1.1g021864m.g, orange1.1g005737m.g, orange1.1g021577m.g, orange1.1g029751m.g, orange1.1g046369m.g, orange1.1g012755m.g, orange1.1g010880m.g, orange1.1g018193m.g, orange1.1g025682m.g, orange1.1g042246m.g, orange1.1g044164m.g, orange1.1g041853m.g, orange1.1g041696m.g, orange1.1g025983m.g, orange1.1g048294m.g, orange1.1g044620m.g, orange1.1g020120m.g, orange1.1g038282m.g, orange1.1g044098m.g, orange1.1g021533m.g, orange1.1g013900m.g, orange1.1g008791m.g, orange1.1g039546m.g,
orange1.1g030475m.g, orange1.1g026007m.g, orange1.1g015634m.g, orange1.1g014782m.g, orange1.1g026263m.g, orange1.1g016642m.g, orange1.1g006768m.g, orange1.1g005678m.g, orange1.1g020027m.g, orange1.1g030563m.g, orange1.1g026056m.g, orange1.1g041582m.g, orange1.1g036755m.g, orange1.1g048342m.g, orange1.1g047757m.g, orange1.1g006305m.g, orange1.1g044880m.g, orange1.1g006523m.g, orange1.1g027822m.g, orange1.1g002382m.g, orange1.1g046550m.g, orange1.1g037910m.g, orange1.1g026161m.g, orange1.1g040204m.g, orange1.1g047445m.g,
orange1.1g000899m.g, orange1.1g008584m.g, orange1.1g009642m.g, orange1.1g040932m.g, orange1.1g037367m.g, orange1.1g003981m.g, orange1.1g019175m.g, orange1.1g002566m.g, orange1.1g023770m.g, orange1.1g038434m.g, orange1.1g041313m.g, orange1.1g042275m.g, orange1.1g041888m.g, orange1.1g033932m.g, orange1.1g013220m.g, orange1.1g008113m.g, orange1.1g029736m.g, orange1.1g008000m.g, orange1.1g004010m.g, orange1.1g042059m.g, orange1.1g000482m.g, orange1.1g005122m.g, orange1.1g041930m.g, orange1.1g011797m.g, orange1.1g028221m.g,
orange1.1g011204m.g, orange1.1g042221m.g, orange1.1g038243m.g, orange1.1g034417m.g, orange1.1g040620m.g, orange1.1g005934m.g, orange1.1g032202m.g, orange1.1g031497m.g, orange1.1g033426m.g, orange1.1g011423m.g, orange1.1g027380m.g, orange1.1g019539m.g, orange1.1g046730m.g, orange1.1g018357m.g, orange1.1g029237m.g, orange1.1g011682m.g, orange1.1g037091m.g, orange1.1g022029m.g, orange1.1g042829m.g, orange1.1g026883m.g, orange1.1g011388m.g, orange1.1g019696m.g, orange1.1g029773m.g, orange1.1g036335m.g, orange1.1g016627m.g,
orange1.1g035640m.g, orange1.1g039858m.g, orange1.1g023698m.g, orange1.1g033119m.g, orange1.1g024567m.g, orange1.1g035055m.g, orange1.1g032161m.g, orange1.1g003023m.g, orange1.1g042539m.g, orange1.1g001190m.g, orange1.1g025918m.g, orange1.1g017986m.g, orange1.1g000657m.g, orange1.1g018234m.g, orange1.1g036675m.g, orange1.1g002819m.g, orange1.1g032693m.g, orange1.1g009257m.g, orange1.1g036311m.g, orange1.1g029582m.g, orange1.1g042987m.g, orange1.1g031261m.g, orange1.1g013648m.g, orange1.1g000973m.g, orange1.1g014869m.g,
orange1.1g022632m.g, orange1.1g030408m.g, orange1.1g037808m.g, orange1.1g011938m.g, orange1.1g000259m.g, orange1.1g041096m.g, orange1.1g040972m.g, orange1.1g032930m.g, orange1.1g029442m.g, orange1.1g047464m.g, orange1.1g020068m.g, orange1.1g015748m.g, orange1.1g019971m.g, orange1.1g043792m.g, orange1.1g044274m.g, orange1.1g005352m.g, orange1.1g016293m.g, orange1.1g009613m.g, orange1.1g037155m.g, orange1.1g048287m.g, orange1.1g012747m.g, orange1.1g012327m.g, orange1.1g044744m.g, orange1.1g026986m.g, orange1.1g037522m.g,
orange1.1g016714m.g, orange1.1g006579m.g, orange1.1g040034m.g, orange1.1g041751m.g, orange1.1g042904m.g, orange1.1g040349m.g, orange1.1g046294m.g, orange1.1g037458m.g, orange1.1g036611m.g, orange1.1g018734m.g, orange1.1g048630m.g, orange1.1g006396m.g, orange1.1g022178m.g, orange1.1g035027m.g, orange1.1g045277m.g, orange1.1g044868m.g, orange1.1g026858m.g, orange1.1g022412m.g, orange1.1g029755m.g, orange1.1g027470m.g, orange1.1g036761m.g, orange1.1g045317m.g, orange1.1g018954m.g, orange1.1g002278m.g, orange1.1g023209m.g,
orange1.1g038506m.g, orange1.1g027896m.g, orange1.1g021816m.g, orange1.1g044800m.g, orange1.1g044464m.g, orange1.1g034750m.g, orange1.1g017025m.g, orange1.1g047277m.g, orange1.1g040255m.g, orange1.1g016099m.g, orange1.1g036334m.g, orange1.1g042313m.g, orange1.1g024033m.g, orange1.1g014314m.g, orange1.1g000146m.g, orange1.1g040615m.g, orange1.1g020160m.g, orange1.1g040737m.g, orange1.1g043952m.g, orange1.1g026049m.g, orange1.1g020303m.g, orange1.1g021707m.g, orange1.1g041617m.g, orange1.1g035448m.g, orange1.1g006689m.g,
orange1.1g048010m.g, orange1.1g035956m.g, orange1.1g040623m.g, orange1.1g002429m.g, orange1.1g009313m.g, orange1.1g027653m.g, orange1.1g047083m.g, orange1.1g033069m.g, orange1.1g005928m.g, orange1.1g040653m.g, orange1.1g010916m.g, orange1.1g035775m.g, orange1.1g040503m.g, orange1.1g024261m.g, orange1.1g021921m.g, orange1.1g016643m.g, orange1.1g011171m.g, orange1.1g036760m.g, orange1.1g040165m.g, orange1.1g046427m.g, orange1.1g008555m.g, orange1.1g036300m.g, orange1.1g018440m.g, orange1.1g012370m.g, orange1.1g023067m.g

Regulon: orange1.1g018368m.g targets
